Sulfur metabolism - Ligilactobacillus saerimneri
KEGG pathway lsw00920
Organism: Ligilactobacillus saerimneri (Prokaryotes > Bacteria > Bacilli > Ligilactobacillus)
Projected from a reference pathway through KEGG orthologs, so not all of it need apply to this organism.
Class: Metabolism > Energy metabolism

Reactions
- 3'-Phosphoadenylyl sulfate => Adenylyl sulfate. 3'-Phosphoadenylyl sulfate + H2O <=> Adenylyl sulfate + Orthophosphate (R00508, EC 3.1.3.7). Catalysed by bifunctional oligoribonuclease and PAP phosphatase NrnA: GTO87_05210.
- Alkanesulfonate => Sulfite. Alkanesulfonate + Reduced FMN + Oxygen <=> Aldehyde + FMN + Sulfite + H2O (R07210, EC 1.14.14.5). Catalysed by FMN reductase: GTO87_01760.
- Methanesulfonic acid => Sulfite. Methanesulfonic acid + Reduced FMN + Oxygen <=> FMN + Sulfite + H2O + Formaldehyde (R10206, EC 1.14.14.34, 1.14.14.5). Catalysed by FMN reductase: GTO87_01760.
